Organism: Sulfurimonas paralvinellae. Proteins placed by automatic annotation (unreviewed entries).

Sub-pathway: 7,8-diaminononanoate from 8-amino-7-oxononanoate (SAM route)
Step 1 of 1: adenosylmethionine--8-amino-7-oxononanoate transaminase (EC 2.6.1.62). Genes: bioA (FM071_06645, A0A7M1BAX7)
  (8S)-8-amino-7-oxononanoate + S-adenosyl-L-methionine = S-adenosyl-4-methylsulfanyl-2-oxobutanoate + (7R,8S)-7,8-diammoniononanoate [RHEA:16861]

Sub-pathway: biotin from 7,8-diaminononanoate
Step 1 of 2: dethiobiotin synthase (EC 6.3.3.3). Genes: bioD (FM071_07930, A0A7M1B936)
  (7R,8S)-7,8-diammoniononanoate + CO2 + ATP = (4R,5S)-dethiobiotin + ADP + phosphate + 3 H(+) [RHEA:15805]
Step 2 of 2: biotin synthase (EC 2.8.1.6). Genes: bioB (FM071_00595, A0A7M1B5T2)
  (4R,5S)-dethiobiotin + (sulfur carrier)-SH + 2 reduced [2Fe-2S]-[ferredoxin] + 2 S-adenosyl-L-methionine = (sulfur carrier)-H + biotin + 2 5'-deoxyadenosine + 2 L-methionine + 2 oxidized [2Fe-2S]-[ferredoxin] [RHEA:22060]

Pathway: biotin biosynthesis (cofactor biosynthesis) in Sulfurimonas paralvinellae.
